One subsystem of EMBL GEMs Tepidibacter thalassicus DSM 15285, a genome-scale metabolic model of Tepidibacter thalassicus DSM 15285: 53 reactions and 47 genes.
The model file names no subsystems; reactions are grouped by the subsystem or pathway that their identifiers have in BiGG, VMH, KEGG or MetaCyc, so a group may be only a fragment of its pathway.

reaction | equation | compartment | EC | gene rule | PMID
S-Propane-1,2-diol facilitated transport | (S)-Propane-1,2-diol [extracellular space] ⇌ (S)-Propane-1,2-diol [cytosol] | several | - | WP_072725572.1 | -
N-Acetylneuraminate lyase | N-Acetylneuraminate → N-Acetyl-D-mannosamine + Pyruvate | cytosol | 4.1.3.3 | - | -
N-acetyl-D-mannosamine kinase | N-Acetyl-D-mannosamine + ATP → N-Acetyl-D-mannosamine 6-phosphate + ADP + H+ | cytosol | 2.7.1.60 | WP_072724359.1 | -
N-acetylmannosamine 6-phosphate epimerase | N-Acetyl-D-mannosamine 6-phosphate ⇌ N-Acetyl-D-glucosamine 6-phosphate | cytosol | 5.1.3.9 | - | -
N-acetylglucosamine-6-phosphate deacetylase | N-Acetyl-D-glucosamine 6-phosphate + H2O → Acetate + D-Glucosamine 6-phosphate | cytosol | 3.5.1.25 | WP_072723432.1 | -
Glucosamine-6-phosphate deaminase | D-Glucosamine 6-phosphate + H2O → D-Fructose 6-phosphate + Ammonium | cytosol | 3.5.99.6 | WP_072723431.1 | -
D-fructose 6-phosphate phosphatase | D-Fructose 6-phosphate + H2O → D-Fructose + Phosphate | cytosol | - | WP_072723105.1 | -
Hexokinase (D-fructose:ATP) | ATP + D-Fructose → ADP + D-Fructose 6-phosphate + H+ | cytosol | 2.7.1.4 | - | -
Mannose-6-phosphate isomerase | D-Mannose 6-phosphate ⇌ D-Fructose 6-phosphate | cytosol | 5.3.1.8 | WP_072724630.1 | -
Xylose isomerase | D-Glucose ⇌ D-Fructose | cytosol | 5.3.1.5 | - | -
Alcohol dehydrogenase (glycerol) | D-Glyceraldehyde + H+ + NADH ⇌ Glycerol + NAD+ | cytosol | 1.1.1.72 | WP_072726559.1 | -
Glycerol kinase | ATP + Glycerol → ADP + Glycerol 3-phosphate + H+ | cytosol | 2.7.1.30 | WP_072725573.1 | -
Glycerol-3-phosphate dehydrogenase (NADP) | Glycerol 3-phosphate + NADP+ ⇌ Dihydroxyacetone phosphate + H+ + NADPH | cytosol | 1.1.1.94 | WP_072724007.1 | -
Tagatose-bisphosphate aldolase | D-Tagatose 1,6-biphosphate ⇌ Dihydroxyacetone phosphate + Glyceraldehyde 3-phosphate | cytosol | 4.1.2.40 | - | -
Glycerol-3-phosphatase | Glycerol 3-phosphate + H2O → Glycerol + Phosphate | cytosol | 3.1.3.21 | WP_072723105.1 | -
Alcohol dehydrogenase (butanol) | NAD+ + Butanol ⇌ Butanal + H+ + NADH | cytosol | 1.1.1, 1.1.1.- | WP_072726559.1 | -
L-fucose isomerase | D Arabinose ⇌ D-Ribulose | cytosol | 5.3.1.3 | WP_084601881.1 | -
Arginine deiminase | L-Arginine + H2O → L-Citrulline + Ammonium | cytosol | 3.5.3.6 | WP_072724872.1 or WP_072725349.1 | -
3,5-cyclic-nucleotide phosphodiesterase | H2O + Cyclic diguanosine monophosphate → H+ + 5-Phosphoguanylyl(3->5)guanosine | cytosol | - | WP_072722885.1 or WP_072723302.1 or WP_072723348.1 or WP_072723391.1 or WP_072724361.1 or WP_072725588.1 or WP_072725636.1 or WP_072725846.1 or WP_084601990.1 or WP_084602024.1 | -
Deoxyribokinase | ATP + Deoxyribose → 2-Deoxy-D-ribose 5-phosphate + ADP + H+ | cytosol | 2.7.1.15 | WP_072725342.1 | -
Deoxyribose-phosphate aldolase | 2-Deoxy-D-ribose 5-phosphate → Acetaldehyde + Glyceraldehyde 3-phosphate | cytosol | 4.1.2.4 | WP_072722993.1 | -
Phosphopentomutase 2 (deoxyribose) | 2-Deoxy-D-ribose 1-phosphate ⇌ 2-Deoxy-D-ribose 5-phosphate | cytosol | 5.4.2.7 | WP_072723796.1 | -
Beta-fructofuranosidase | H2O + Sucrose 6-phosphate → D-Fructose + D-Glucose 6-phosphate | cytosol | 3.2.1.26 | WP_072725135.1 | -
Phosphoglucomutase | D-Glucose 1-phosphate ⇌ D-Glucose 6-phosphate | cytosol | 5.4.2.5 | WP_072723293.1 | -
Galactitol-1-phosphate dehydrogenase | Galactitol 1-phosphate + NAD+ ⇌ H+ + NADH + D-Tagatose 6-phosphate | cytosol | 1.1.1.251, 1.1.1. | - | -
Phosphofructokinase | ATP + D-Tagatose 6-phosphate → ADP + H+ + D-Tagatose 1,6-biphosphate | cytosol | 2.7.1.56 | WP_072724483.1 | -
Glycolate oxidase | Glycolate + Menaquinone 8 → Glyoxylate + Menaquinol 8 | cytosol | - | - | -
Hydroxypyruvate reductase (NADH) | H+ + Hydroxypyruvate + NADH → (R)-Glycerate + NAD+ | cytosol | 1.1.1.81 | WP_072725030.1 | -
Hydroxypyruvate reductase (NADPH) | H+ + Hydroxypyruvate + NADPH → (R)-Glycerate + NADP+ | cytosol | 1.1.1.81 | WP_072725030.1 | -
Maltodextrin glucosidase (maltoheptaose) | H2O + Maltoheptaose → D-Glucose + Maltohexaose | cytosol | 3.2.1.20 | WP_072723220.1 | -
Maltodextrin glucosidase (maltohexaose) | H2O + Maltohexaose → D-Glucose + Maltopentaose | cytosol | 3.2.1.20 | WP_072723220.1 | -
Maltodextrin glucosidase (maltopentaose) | H2O + Maltopentaose → D-Glucose + Maltotetraose | cytosol | 3.2.1.74 | WP_072723220.1 | -
Maltodextrin glucosidase (maltotetraose) | H2O + Maltotetraose → D-Glucose + Maltotriose | cytosol | - | WP_072723220.1 | -
Maltodextrin glucosidase (maltotriose) | H2O + Maltotriose → D-Glucose + Maltose | cytosol | 3.2.1.20 | WP_072723220.1 | -
Methylmalonyl-CoA mutase | Succinyl-CoA → (R)-Methylmalonyl-CoA | cytosol | 5.4.99.2 | WP_072726163.1 and WP_072726168.1 | -
Methylmalonyl-CoA epimerase | (R)-Methylmalonyl-CoA ⇌ (S)-Methylmalonyl-CoA | cytosol | 5.1.99.1 | WP_072726173.1 | -
2-Oxobutanoate formate lyase | 2-Oxobutanoate + CoA → Formate + Propanoyl-CoA | cytosol | 2.3.1.54 | WP_072724958.1 or (WP_072724956.1 and WP_072724958.1) | -
Pyruvate synthase | 2-Oxobutanoate + CoA + Ferredoxin (oxidized form 4:2) ⇌ CO2 + H+ + Propanoyl-CoA + Ferredoxin (reduced form 4:2) | cytosol | - | WP_072724525.1 and WP_072724527.1 and WP_072724529.1 and WP_072724531.1 | -
4-methyl-2-oxopentaoate dehydrogenase (ferredoxin) | 4-Methyl-2-oxopentanoate + CoA + Ferredoxin (oxidized form 4:2) ⇌ CO2 + H+ + Isovaleryl-CoA + Ferredoxin (reduced form 4:2) | cytosol | - | WP_072724525.1 and WP_072724527.1 and WP_072724529.1 and WP_072724531.1 | -
3-methyl-2-oxobutanoate dehydrogenase (ferredoxin) | 3-Methyl-2-oxobutanoate + CoA + Ferredoxin (oxidized form 4:2) ⇌ CO2 + H+ + Isobutyryl-CoA + Ferredoxin (reduced form 4:2) | cytosol | - | WP_072724525.1 and WP_072724527.1 and WP_072724529.1 and WP_072724531.1 | -
3-methyl-2-oxopentanoate dehydrogenase (ferredoxin) | (S)-3-Methyl-2-oxopentanoate + CoA + Ferredoxin (oxidized form 4:2) ⇌ CO2 + H+ + 2-Methylbutanoyl-CoA + Ferredoxin (reduced form 4:2) | cytosol | - | WP_072724525.1 and WP_072724527.1 and WP_072724529.1 and WP_072724531.1 | -
Phosphate acetyltransferase | Phosphate + Propanoyl-CoA → CoA + Propanoyl phosphate | cytosol | 2.3.1.8 | - | -
Propionate kinase | ADP + Propanoyl phosphate ⇌ ATP + Propionate (n-C3:0) | cytosol | 2.7.2.15 | WP_072723872.1 | -
Acetate-CoA ligase (ADP-forming) | ATP + CoA + Propionate (n-C3:0) → ADP + Phosphate + Propanoyl-CoA | cytosol | 6.2.1.13 | - | -
Phosphomannomutase | D-Mannose 1-phosphate ⇌ D-Mannose 6-phosphate | cytosol | 5.4.2.8 | WP_072725447.1 or WP_084601869.1 | -
Mannose 6-phosphate phosphatase | H2O + D-Mannose 6-phosphate → D-Mannose + Phosphate | cytosol | - | WP_072723105.1 | -
Hexokinase (D-mannose:ATP) | ATP + D-Mannose → ADP + H+ + D-Mannose 6-phosphate | cytosol | 2.7.1.7 | - | -
Phosphopentomutase | Alpha-D-Ribose 1-phosphate ⇌ Alpha-D-Ribose 5-phosphate | cytosol | 5.4.2, 5.4.2.2, 5.4.2.7 | WP_072723796.1 | -
Ribose 5-phosphate phosphatase | H2O + Alpha-D-Ribose 5-phosphate → Phosphate + D-Ribose | cytosol | - | WP_072723105.1 | -
Ribokinase | ATP + D-Ribose → ADP + H+ + Alpha-D-Ribose 5-phosphate | cytosol | 2.7.1.15 | WP_072725342.1 or WP_084601907.1 | -
Sucrose hydrolyzing enzyme | H2O + Sucrose → D-Fructose + D-Glucose | cytosol | 3.2.1.48 | WP_072723220.1 or WP_072725135.1 | -
Trehalose-6-phosphate hydrolase | H2O + Alpha,alpha'-Trehalose 6-phosphate → D-Glucose 6-phosphate + D-Glucose | cytosol | 3.2.1.93 | WP_072726288.1 | -
UDPglucose 4-epimerase | UDPglucose ⇌ UDPgalactose | cytosol | 5.1.3.2 | WP_072724632.1 or WP_072724655.1 or WP_072724832.1 | -

Subsystem: Alternate Carbon Metabolism